Organism: Zea mays
Source: MapMan bin assignment (PLAZA 5.0)

Genes assigned to this bin (1):
- LOC100286380 (uncharacterized LOC100286380)

MapMan bin: Protein translocation > chloroplast > thylakoid membrane Sec1 translocation system > component SecE1
Identifier: 23.1.5.3
Parent bin: Protein translocation > chloroplast > thylakoid membrane Sec1 translocation system
